CTP biosynthesis via salvage pathway in Panicum hallii var. hallii

Class: Pyrimidine metabolism. Proteins placed by automatic annotation (unreviewed entries).

Sub-pathway: CTP from cytidine
Step 1 of 3: uridine/cytidine kinase (EC 2.7.1.48). Genes: GQ55_6G263800 (A0A2T7D9U5), GQ55_3G486400 (A0A2T7EJU5)
  uridine + ATP = UMP + ADP + H(+) [RHEA:16825]
  cytidine + ATP = CMP + ADP + H(+) [RHEA:24674]
Step 1 of 3: uridine/cytidine kinase (EC 2.7.1.48). Genes: GQ55_2G313000 (A0A2T7EUD2)
  cytidine + ATP = CMP + ADP + H(+) [RHEA:24674]
  uridine + ATP = UMP + ADP + H(+) [RHEA:16825]
